Organism: Kribbella rubisoli. Proteins placed by automatic annotation (unreviewed entries).

Member: glutamate--cysteine ligase (EC 6.3.2.2). Genes: egtA (EV645_0628, A0A4V2FYQ4)
  L-cysteine + L-glutamate + ATP = gamma-L-glutamyl-L-cysteine + ADP + phosphate + H(+) [RHEA:13285]
Member: L-histidine N(alpha)-methyltransferase (EC 2.1.1.44). Genes: egtD (EV645_0625, A0A4Q7X6W2)
  L-histidine + 3 S-adenosyl-L-methionine = hercynine + 3 S-adenosyl-L-homocysteine + 3 H(+) [RHEA:38471]
Member: gamma-glutamyl hercynylcysteine S-oxide synthase (EC 1.14.99.50). Genes: egtB (EV645_0627, A0A4Q7X759)
  gamma-L-glutamyl-L-cysteine + hercynine + O2 = gamma-L-glutamyl-hercynylcysteine S-oxide + H2O [RHEA:42672]
Member: gamma-glutamyl hercynylcysteine S-oxide hydrolase (EC 3.5.1.118). Genes: egtC (EV645_0626, A0A4Q7X5R8)
  gamma-L-glutamyl-hercynylcysteine S-oxide + H2O = S-(hercyn-2-yl)-L-cysteine S-oxide + L-glutamate [RHEA:42684]

Pathway: ergothioneine biosynthesis (amino-acid biosynthesis) in Kribbella rubisoli.
